1D-myo-inositol hexakisphosphate biosynthesis II (mammalian) in Pleurocladia lacustris
Subsystem of phaeogem Pleurocladia lacustris, a genome-scale metabolic model of Pleurocladia lacustris. It holds 5 reactions and 11 genes.

1. inositol-1,4,5-trisphosphate 3-kinase (2.7.1.127-RXN)
   D-myo-inositol (1,4,5)-trisphosphate + ATP → H+ + D-myo-inositol (1,3,4,5)-tetrakisphosphate + ADP  (cytosol)
   Genes: P_lacustris_contig434_10459_1

2. inositol-1,3,4,5-tetrakisphosphate 5-phosphatase (RXN-8730)
   D-myo-inositol (1,3,4,5)-tetrakisphosphate + H2O → D-myo-inositol (1,3,4)-trisphosphate + phosphate  (cytosol)
   Genes: (P_lacustris_contig308_8637_1) or (P_lacustris_contig643_13006_1) or (P_lacustris_contig1003_142_1) or (P_lacustris_contig214_6293_1) or (P_lacustris_contig759_14193_1)

3. ATP:1D-myo-inositol-1,3,4-trisphosphate 6-phosphotransferase (2.7.1.133-RXN)
   D-myo-inositol (1,3,4)-trisphosphate + ATP → H+ + D-myo-inositol (1,3,4,6)-tetrakisphosphate + ADP  (cytosol)
   Genes: (P_lacustris_contig643_13006_1) or (P_lacustris_contig166_4213_1) or (P_lacustris_contig1265_1923_1) or (P_lacustris_contig23_6849_1)

4. ATP:1D-myo-inositol-1,3,4,6-tetrakisphosphate 5-phosphotransferase (2.7.1.140-RXN)
   D-myo-inositol (1,3,4,6)-tetrakisphosphate + ATP → H+ + D-myo-inositol 1,3,4,5,6-pentakisphosphate + ADP  (cytosol)
   Genes: P_lacustris_contig434_10459_1

5. ATP:1D-myo-inositol 1,3,4,5,6-pentakisphosphate 2-phosphotransferase (RXN-7163)
   ATP + D-myo-inositol 1,3,4,5,6-pentakisphosphate → ADP + phytate + H+  (cytosol)
   Genes: (P_lacustris_contig950_15893_1) or (P_lacustris_contig1351_2497_1)